Leukotriene B4 biosynthesis in Camponotus floridanus

Class: Lipid metabolism. Proteins placed by automatic annotation (unreviewed entries).

Member: leukotriene-A4 hydrolase (EC 3.3.2.6). Genes: EAG_13749 (E2AJV4)
  leukotriene A4 + H2O = leukotriene B4 [RHEA:22324]
